Protein processing in endoplasmic reticulum - Cyprinus carpio (common carp)
KEGG pathway ccar04141
Organism: Cyprinus carpio (common carp) (Eukaryotes > Animals > Fishes > Cypriniformes)
Derived from the reference map by orthology, which does not show that the pathway is active here.
Class: Genetic Information Processing > Folding, sorting and degradation

The endoplasmic reticulum (ER) is a subcellular organelle where proteins are folded with the help of lumenal chaperones. Newly synthesized peptides enter the ER via the sec61 pore and are glycosylated. Correctly folded proteins are packaged into transport vesicles that shuttle them to the Golgi complex. Misfolded proteins are retained within the ER lumen in complex with molecular chaperones. Proteins that are terminally misfolded bind to BiP and are directed toward degradation through the proteasome in a process called ER-associated degradation (ERAD). Accumulation of misfolded proteins in the ER causes ER stress and activates a signaling pathway called the unfolded protein response (UPR). In certain severe situations, however, the protective mechanisms activated by the UPR are not sufficient to restore normal ER function and cells die by apoptosis.

[Interactions and regulation (reference wiring, genes placed by orthology)]
  sec13/sec31a/109107139 [SEC31] binds sec23b group (sec23b, sec23a, sec24d, sec24b, sec24c, 109048572 [SEC23], 109105490 [SEC23], 109087229 [SEC24], 109088645 [SEC24], 109102204 [SEC24], 109079780 [SEC24], 109060990 [SEC24], 109106025 [SEC24], 109108430 [SEC24], 109060127 [SEC24]) and sar1b group (sar1b, sar1ab, 109066115 [SAR1], 109059038 [SAR1], 109113113 [SAR1], 109053835 [SAR1], 109096135 [SAR1]).
  preb/109090727 [PREB] activates sar1b group.
  ero1b/109106889 [ERO1L] activates p4hb group (p4hb, pdia4, pdia6, txndc5, 109081070 [PDIA1], 109112637 [PDIA6], 109112643 [PDIA6]).
  bcap31/109111022 [BCAP31]/109108297 [BCAP31] binds the complex of 109092096 [SSR1] group (109092096 [SSR1], 109111046 [SSR2], 109107021 [SSR2], 109109142 [SSR3], 109109144 [SSR3], 109088585 [SSR4], 109088225 [SSR4]) + sec61a1 group (sec61a1, sec61b, sec61g, 109067675 [SEC61A], 109091101 [SEC61A], 109105977 [SEC61B], 109113600 [SEC61G]).
  svip/109106880 [SVIP] inhibits ubxn4 group (ubxn4, ubxn1, ubxn2a, ubxn6, ubxn8, nsfl1c, 109079406 [UBXN1_4], 109045472 [UBXN2A], 109065873 [UBXN6], 109094524 [NSFL1C]) and 109105177 [NPLOC4]/109105185 [NPLOC4].
  109105177 [NPLOC4]/109105185 [NPLOC4] binds ufd1l/109095092 [UFD1].
  109045292 [EIF2AK3]/109089599 [EIF2AK3] activates eif2s1a group (eif2s1a, eif2s1b, 109109849 [EIF2S1], 109048356 [EIF2S1]) by phosphorylation.
  109045292 [EIF2AK3]/109089599 [EIF2AK3] activates 109088618 [NFE2L2] group (109088618 [NFE2L2], 109102552 [NFE2L2], 109102559 [NFE2L2], 109081369 [NFE2L2]).
  eif2s1a group activates atf4b group (atf4b, 109068603 [ATF4], 109072454 [ATF4], 109071389 [ATF4], 109079321 [ATF4]).
  atf4b group activates ddit3/109072578 [DDIT3].
  ddit3/109072578 [DDIT3] inhibits bcl2b/109049771 [BCL2].
  109088618 [NFE2L2] group activates ddit3/109072578 [DDIT3].
  wfs1b inhibits 109112752 [ATF6A]/109111390 [ATF6B].
  109112752 [ATF6A]/109111390 [ATF6B] activates ddit3/109072578 [DDIT3].
  109047261 [ERN1]/109113237 [ERN1]/109068012 [ERN1] activates 109066138 [TRAF2] group (109066138 [TRAF2], 109088491 [TRAF2], 109103466 [TRAF2], 109063179 [TRAF2]).
  109066138 [TRAF2] group activates 109092120 [MAP3K5]/109048836 [MAP3K5].
  109092120 [MAP3K5]/109048836 [MAP3K5] activates 109066210 [MAP2K7].
  109066210 [MAP2K7] activates mapk9 group (mapk9, mapk8a, 109096556 [JNK], 109078258 [JNK], 109084935 [JNK], 109099355 [JNK], 109101277 [JNK]).
  bcl2b/109049771 [BCL2] inhibits 109047252 [BAX] group (109047252 [BAX], 109054953 [BAX], 109077429 [BAX], 109058994 [BAX], 109061123 [BAX], zgc:153993, 109063226 [BAX], 109054919 [BAX]).
  109047252 [BAX] group activates capn1b group (capn1b, capn1, capn2b, capn2a, si:dkeyp-50d11.2, 109052956 [CAPN1], 109062019 [CAPN1], 109106269 [CAPN1], 109100539 [CAPN1], 109046872 [CAPN2], 109046967 [CAPN2], 109046972 [CAPN2], 109076939 [CAPN2], 109106274 [CAPN2], 109081032 [CAPN2], 109070306 [CAPN2]).

[Genes]
  109067675: protein transport protein Sec61 subunit alpha-like 1 [K10956]
  sec61a1 (109091081): protein transport protein Sec61 subunit alpha [K10956]
  109091101: protein transport protein Sec61 subunit alpha-like [K10956]
  109105977: protein transport protein Sec61 subunit beta-like isoform X1 [K09481]
  sec61b (109106006): protein transport protein Sec61 subunit beta [K09481]
  sec61g (109054089): protein transport protein Sec61 subunit gamma [K07342]
  109113600: LOW QUALITY PROTEIN: protein transport protein Sec61 subunit gamma-like [K07342]
  109091044: LOW QUALITY PROTEIN: translocation protein SEC62-like [K12275]
  109069566: translocation protein SEC62-like isoform X1 [K12275]
  109069916: translocation protein SEC63 homolog [K09540]
  109057073: LOW QUALITY PROTEIN: translocation protein SEC63 homolog [K09540]
  109056956: dolichyl-diphosphooligosaccharide---protein glycosyltransferase subunit 1 (ribophorin I) [K12666]
  109090847: dolichyl-diphosphooligosaccharide---protein glycosyltransferase subunit 1 (ribophorin I) [K12666]
  109059463: dolichyl-diphosphooligosaccharide---protein glycosyltransferase subunit 2 (ribophorin II) [K12667]
  rpn2 (109098747): dolichyl-diphosphooligosaccharide--protein glycosyltransferase subunit 2 isoform X1 [K12667]
  109055462: dolichyl-diphosphooligosaccharide---protein glycosyltransferase subunit DAD1/OST2 [K12668]
  109084863: dolichyl-diphosphooligosaccharide---protein glycosyltransferase subunit DAD1/OST2 [K12668]
  ddost (109047982): dolichyl-diphosphooligosaccharide--protein glycosyltransferase 48 kDa subunit [K12670]
  109047987: dolichyl-diphosphooligosaccharide---protein glycosyltransferase subunit DDOST/WBP1 [K12670]
  109110318: dolichyl-diphosphooligosaccharide--protein glycosyltransferase subunit STT3B isoform X1 [K07151; EC 2.4.99.18]
  109098020: LOW QUALITY PROTEIN: dolichyl-diphosphooligosaccharide--protein glycosyltransferase subunit STT3A-like [K07151; EC 2.4.99.18]
  stt3a (109097658): dolichyl-diphosphooligosaccharide--protein glycosyltransferase subunit STT3A [K07151; EC 2.4.99.18]
  109106616: dolichyl-diphosphooligosaccharide--protein glycosyltransferase subunit STT3B-like [K07151; EC 2.4.99.18]
  109072816: magnesium transporter protein 1-like [K19478]
  109072819: magnesium transporter protein 1-like [K19478]
  magt1 (109075823): magnesium transporter protein 1 [K19478]
  tusc3 (109093849): tumor suppressor candidate 3 [K19478]
  ostc (109095341): oligosaccharyltransferase complex subunit ostc [K26501]
  tmem258 (109051056): transmembrane protein 258 [K26502]
  109051058: transmembrane protein 258 [K26502]
  109076645: mannosyl-oligosaccharide glucosidase-like [K01228; EC 3.2.1.106]
  109067866: mannosyl-oligosaccharide glucosidase-like [K01228; EC 3.2.1.106]
  109068405: mannosyl-oligosaccharide glucosidase-like [K01228; EC 3.2.1.106]
  ckap4 (109062600): putative leucine-rich repeat-containing protein DDB_G0290503 [K13999]
  rrbp1a (109064557): LOW QUALITY PROTEIN: ribosome-binding protein 1 [K14000]
  109056714: nucleotide exchange factor SIL1-like [K14001]
  sil1 (109087938): nucleotide exchange factor SIL1-like [K14001]
  109097193: hypoxia up-regulated protein 1-like [K09486]
  109097196: LOW QUALITY PROTEIN: hypoxia up-regulated protein 1-like [K09486]
  109076076: 78 kDa glucose-regulated protein-like [K09490; EC 5.6.1.10]
  109080967: LOW QUALITY PROTEIN: 78 kDa glucose-regulated protein-like [K09490; EC 5.6.1.10]
  109078454: dnaJ homolog subfamily B member 11-like [K09517]
  109087116: dnaJ homolog subfamily B member 11 [K09517]
  109103475: dnaJ homolog subfamily C member 1-like [K09521]
  dnajc1 (109059642): dnaJ homolog subfamily C member 1-like isoform X1 [K09521]
  dnajc3a (109062692): dnaJ homolog subfamily C member 3 isoform X1 [K09523]
  109066055: dnaJ homolog subfamily C member 3-like isoform X1 [K09523]
  109095037: dnaJ homolog subfamily C member 10-like [K09530; EC 1.8.4.-]
  109063884: LOW QUALITY PROTEIN: endoplasmin-like [K09487]
  ganaba (109077907): neutral alpha-glucosidase AB [K05546; EC 3.2.1.207]
  109110667: glucosidase 2 subunit beta-like [K08288]
  109110670: glucosidase 2 subunit beta-like [K08288]
  109106522: calnexin-like [K08054]
  109102540: calnexin-like [K08054]
  109110836: protein disulfide-isomerase A3-like [K08056; EC 5.3.4.1]
  109091631: protein disulfide-isomerase A3-like [K08056; EC 5.3.4.1]
  pdia3 (109066466): protein disulfide-isomerase A3 [K08056; EC 5.3.4.1]
  pdia7 (109104774): protein disulfide-isomerase A3-like [K08056; EC 5.3.4.1]
  109084505: calreticulin-like [K08057]
  109079961: calreticulin-like [K08057]
  109102759: calreticulin-like [K08057]
  109102461: mannosyl-oligosaccharide 1,2-alpha-mannosidase IA-like [K01230; EC 3.2.1.113]
  109105475: mannosyl-oligosaccharide 1,2-alpha-mannosidase IC-like [K01230; EC 3.2.1.113]
  109113619: mannosyl-oligosaccharide 1,2-alpha-mannosidase IA-like [K01230; EC 3.2.1.113]
  man1a2 (109074708): mannosyl-oligosaccharide 1,2-alpha-mannosidase IB [K01230; EC 3.2.1.113]
  109074253: LOW QUALITY PROTEIN: mannosyl-oligosaccharide 1,2-alpha-mannosidase IB-like [K01230; EC 3.2.1.113]
  109063135: mannosyl-oligosaccharide 1,2-alpha-mannosidase IC-like [K01230; EC 3.2.1.113]
  109060144: mannosyl-oligosaccharide 1,2-alpha-mannosidase IA-like [K01230; EC 3.2.1.113]
  109052759: endoplasmic reticulum mannosyl-oligosaccharide 1,2-alpha-mannosidase-like isoform X1 [K23741; EC 3.2.1.209]
  man1b1a (109045768): endoplasmic reticulum mannosyl-oligosaccharide 1,2-alpha-mannosidase [K23741; EC 3.2.1.209]
  109081650: LOW QUALITY PROTEIN: endoplasmic reticulum mannosyl-oligosaccharide 1,2-alpha-mannosidase-like [K23741; EC 3.2.1.209]
  109109633: vesicular integral-membrane protein VIP36-like [K10082]
  lman2 (109095988): vesicular integral-membrane protein VIP36 isoform X1 [K10082]
  lman1 (109045124): protein ERGIC-53 [K10080]
  109087115: LOW QUALITY PROTEIN: protein ERGIC-53-like [K10080]
  preb (109061724): LOW QUALITY PROTEIN: prolactin regulatory element-binding protein-like [K14003]
  109090727: prolactin regulatory element-binding protein-like isoform X1 [K14003]
  109066115: GTP-binding protein SAR1b-like [K07953; EC 3.6.5.-]
  109059038: GTP-binding protein SAR1b-like [K07953; EC 3.6.5.-]
  109113113: GTP-binding protein SAR1b-like [K07953; EC 3.6.5.-]
  sar1b (109053826): GTP-binding protein SAR1b [K07953; EC 3.6.5.-]
  109053835: GTP-binding protein SAR1b-like [K07953; EC 3.6.5.-]
  sar1ab (109100811): GTP-binding protein SAR1b-like [K07953; EC 3.6.5.-]
  109096135: GTP-binding protein SAR1b-like [K07953; EC 3.6.5.-]
  sec13 (109052170): protein SEC13 homolog [K14004]
  sec13 (109064648): protein SEC13 homolog [K14004]
  sec31a (109084442): protein transport protein Sec31A isoform X1 [K14005]
  109107139: LOW QUALITY PROTEIN: protein transport protein Sec31A-like [K14005]
  109048572: LOW QUALITY PROTEIN: protein transport protein Sec23A-like [K14006]
  sec23b (109048577): protein transport protein Sec23A [K14006]
  sec23a (109105117): protein transport protein Sec23A [K14006]
  109105490: protein transport protein Sec23A-like [K14006]
  109087229: protein transport protein Sec24A-like [K14007]
  109088645: LOW QUALITY PROTEIN: protein transport protein Sec24A-like [K14007]
  sec24d (109108049): LOW QUALITY PROTEIN: protein transport protein Sec24D-like [K14007]
  sec24b (109063798): LOW QUALITY PROTEIN: protein transport protein Sec24B-like [K14007]
  109102204: protein transport protein Sec24C-like [K14007]
  109079780: protein transport protein Sec24C-like isoform X1 [K14007]
  109060990: protein transport protein Sec24B-like isoform X1 [K14007]
  109106025: protein transport protein Sec24A-like [K14007]
  sec24c (109113646): LOW QUALITY PROTEIN: protein transport protein Sec24C-like [K14007]
  109108430: protein transport protein Sec24D-like [K14007]
  109060127: LOW QUALITY PROTEIN: protein transport protein Sec24D-like [K14007]
  109045481: UDP-glucose:glycoprotein glucosyltransferase 2-like [K11718; EC 2.4.1.-]
  109092717: UDP-glucose:glycoprotein glucosyltransferase 1-like [K11718; EC 2.4.1.-]
  109097936: UDP-glucose:glycoprotein glucosyltransferase 1-like isoform X1 [K11718; EC 2.4.1.-]
  109091492: LOW QUALITY PROTEIN: ER degradation-enhancing alpha-mannosidase-like protein 1 [K10084]
  edem1 (109091493): LOW QUALITY PROTEIN: ER degradation-enhancing alpha-mannosidase-like protein 1 [K10084]
  109054834: ER degradation-enhancing alpha-mannosidase-like protein 2 isoform X1 [K10085]
  109095362: ER degradation-enhancing alpha-mannosidase-like protein 3 isoform X1 [K10086]
  109046006: ER degradation-enhancing alpha-mannosidase-like protein 3 isoform X1 [K10086]
  109095466: ER degradation-enhancing alpha-mannosidase-like protein 3 isoform X1 [K10086]
  109074898: ER degradation-enhancing alpha-mannosidase-like protein 3 [K10086]
  109113801: ER degradation-enhancing alpha-mannosidase-like protein 3 [K10086]
  109081070: protein disulfide-isomerase-like [K09580; EC 5.3.4.1]
  p4hb (109092066): protein disulfide-isomerase [K09580; EC 5.3.4.1]
  pdia4 (109074702): protein disulfide-isomerase A4 [K09582; EC 5.3.4.1]
  109112637: protein disulfide-isomerase A6-like [K09584; EC 5.3.4.1]
  109112643: protein disulfide-isomerase A6-like isoform X1 [K09584; EC 5.3.4.1]
  pdia6 (109112647): protein disulfide-isomerase A6-like [K09584; EC 5.3.4.1]
  txndc5 (109099578): thioredoxin domain-containing protein 5-like [K13984; EC 5.3.4.1]
  109106889: LOW QUALITY PROTEIN: ERO1-like protein alpha [K10950; EC 1.8.4.-]
  ero1b (109046228): LOW QUALITY PROTEIN: ERO1-like protein beta [K10976; EC 1.8.4.-]
  109079589: protein OS-9-like isoform X1 [K10088]
  109062770: LOW QUALITY PROTEIN: protein OS-9-like [K10088]
  erlec1 (109052890): LOW QUALITY PROTEIN: endoplasmic reticulum lectin 1-like [K14008]
  109095800: endoplasmic reticulum lectin 1-like [K14008]
  109092096: LOW QUALITY PROTEIN: translocon-associated protein subunit alpha-like [K13249]
  109111046: translocon-associated protein subunit beta [K13250]
  109107021: translocon-associated protein subunit beta-like [K13250]
  109109142: translocon-associated protein subunit gamma [K13251]
  109109144: translocon-associated protein subunit gamma [K13251]
  109088585: translocon-associated protein subunit delta-like [K04571]
  109088225: translocon-associated protein subunit delta-like [K04571]
  109111022: B-cell receptor-associated protein 31-like [K14009]
  bcap31 (109073465): B-cell receptor-associated protein 31 [K14009]
  109108297: B-cell receptor-associated protein 31-like [K14009]
  109073850: translocating chain-associated membrane protein 1-like [K14010]
  109086114: translocating chain-associated membrane protein 1-like 1 [K14010]
  109049015: translocating chain-associated membrane protein 1-like 1 [K14010]
  109049018: translocating chain-associated membrane protein 1-like 1 [K14010]
  109089230: translocating chain-associated membrane protein 1-like 1 [K14010]
  109089236: translocating chain-associated membrane protein 1-like 1 [K14010]
  109105957: derlin-1-like [K11519]
  derl1 (109104783): derlin-1 [K11519]
  109071482: LOW QUALITY PROTEIN: derlin-2-like [K13989]
  109108744: derlin-2-like [K13989]
  109098883: derlin-2-like [K13989]
  derl3 (109104925): derlin-2-like [K13989]
  ubxn4 (109105702): UBX domain-containing protein 4 [K24348]
  109079406: UBX domain-containing protein 1-like [K24348]
  ubxn1 (109101543): LOW QUALITY PROTEIN: UBX domain-containing protein 1-like [K24348]
  109045472: UBX domain-containing protein 2A-like isoform X1 [K24349]
  ubxn2a (109100998): UBX domain-containing protein 2A-like isoform X1 [K24349]
  ubxn6 (109110257): UBX domain-containing protein 6-like [K14011]
  109065873: UBX domain-containing protein 6-like [K14011]
  ubxn8 (109054652): UBX domain-containing protein 8 [K24351]
  109094524: NSFL1 cofactor p47-like [K14012]
  nsfl1c (109088210): NSFL1 cofactor p47 isoform X1 [K14012]
  svip (109074930): small VCP/p97-interacting protein isoform X1 [K14014]
  109106880: small VCP/p97-interacting protein-like [K14014]
  109105177: LOW QUALITY PROTEIN: nuclear protein localization protein 4 homolog [K14015]
  109105185: nuclear protein localization protein 4 homolog [K14015]
  109095092: LOW QUALITY PROTEIN: ubiquitin fusion degradation protein 1 homolog [K14016]
  ufd1l (109104579): LOW QUALITY PROTEIN: ubiquitin fusion degradation protein 1 homolog [K14016]
  109097342: LOW QUALITY PROTEIN: heat shock cognate 71 kDa protein-like [K03283]
  hsp70.3 (109057161): heat shock 70 kDa protein [K03283]
  109094113: LOW QUALITY PROTEIN: heat shock cognate 71 kDa protein-like [K03283]
  109103533: heat shock cognate 71 kDa protein-like [K03283]
  109097744: dnaJ homolog subfamily A member 1-like [K09502]
  dnaja1 (109055495): dnaJ homolog subfamily A member 1-like [K09502]
  109078278: dnaJ homolog subfamily A member 2-like [K09503]
  109056300: dnaJ homolog subfamily A member 2-like [K09503]
  109056306: LOW QUALITY PROTEIN: dnaJ homolog subfamily A member 2-like [K09503]
  109109418: dnaJ homolog subfamily A member 2-like [K09503]
  109063836: dnaJ homolog subfamily B member 1-like [K09507]
  109097783: LOW QUALITY PROTEIN: dnaJ homolog subfamily B member 1-like [K09507]
  109103827: LOW QUALITY PROTEIN: dnaJ homolog subfamily B member 1-like [K09507]
  dnajb2 (109090690): dnaJ homolog subfamily B member 2-like [K09508]
  109066093: dnaJ homolog subfamily B member 12-like [K09518]
  dnajb12a (109101155): dnaJ homolog subfamily B member 12-like [K09518]
  109068771: dnaJ homolog subfamily C member 5B-like [K09525]
  dnajc5b (109091274): dnaJ homolog subfamily C member 5B-like [K09525]
  109054367: dnaJ homolog subfamily C member 5-like [K09525]
  dnajc5ab (109053910): dnaJ homolog subfamily C member 5 [K09525]
  dnajc5aa (109094879): dnaJ homolog subfamily C member 5-like [K09525]
  109094875: dnaJ homolog subfamily C member 5-like [K09525]
  109053681: LOW QUALITY PROTEIN: heat shock protein HSP 90-alpha-like [K04079]
  hsp90ab1 (109110373): heat shock protein HSP 90-beta [K04079]
  109110404: heat shock protein HSP 90-beta-like [K04079]
  hsph1 (109104102): LOW QUALITY PROTEIN: heat shock protein 105 kDa-like [K09485]
  109107635: heat shock 70 kDa protein 4L-like [K09485]
  109107222: heat shock 70 kDa protein 4L-like [K09485]
  bag1 (109066591): LOW QUALITY PROTEIN: BAG family molecular chaperone regulator 1-like [K09555]
  109110081: BAG family molecular chaperone regulator 1-like [K09555]
  bag2 (109100372): BAG family molecular chaperone regulator 2 [K09556]
  109111915: BAG family molecular chaperone regulator 2-like isoform X1 [K09556]
  109048103: alpha-crystallin A chain [K09541]
  109075799: alpha-crystallin A chain-like [K09541]
  109088826: alpha-crystallin A chain-like [K09542]
  109063073: alpha-crystallin A chain-like isoform X1 [K09542]
  cryabb (109090897): alpha-crystallin B chain-like [K09542]
  109088095: alpha-crystallin B chain-like [K09542]
  109080416: alpha-crystallin B chain-like isoform X1 [K09542]
  109103690: alpha-crystallin B chain-like [K09542]
  109099046: ubiquitin thioesterase OTU1 isoform X1 [K13719; EC 3.1.2.-]
  yod1 (109099052): ubiquitin thioesterase OTU1-like [K13719; EC 3.1.2.-]
  109067414: phospholipase A-2-activating protein-like isoform X1 [K14018]
  plaa (109088272): phospholipase A-2-activating protein-like [K14018]
  109084464: UV excision repair protein RAD23 homolog B-like isoform X1 [K10839]
  rad23b (109085264): UV excision repair protein RAD23 homolog B-like [K10839]
  109076120: UV excision repair protein RAD23 homolog A-like [K10839]
  109076121: UV excision repair protein RAD23 homolog A-like [K10839]
  109084414: UV excision repair protein RAD23 homolog B-like [K10839]
  109078483: ubiquilin-4-like [K04523]
  ngly1 (109066324): peptide-N(4)-(N-acetyl-beta- glucosaminyl)asparagine amidase [K01456; EC 3.5.1.52]
  109066243: LOW QUALITY PROTEIN: peptide-N(4)-(N-acetyl-beta-glucosaminyl)asparagine amidase-like [K01456; EC 3.5.1.52]
  109054691: ataxin-3-like [K11863; EC 3.4.22.-]
  atxn3 (109073717): ataxin-3-like isoform X1 [K11863; EC 3.4.22.-]
  ube4b (109060938): LOW QUALITY PROTEIN: ubiquitin conjugation factor E4 B [K10597; EC 2.3.2.27]
  ube4b (109074538): ubiquitin conjugation factor E4 B isoform X1 [K10597; EC 2.3.2.27]
  109045292: LOW QUALITY PROTEIN: eukaryotic translation initiation factor 2-alpha kinase 3-like [K08860; EC 2.7.11.1]
  109089599: eukaryotic translation initiation factor 2-alpha kinase 3-like [K08860; EC 2.7.11.1]
  109109849: eukaryotic translation initiation factor 2 subunit 1-like [K03237]
  109048356: eukaryotic translation initiation factor 2 subunit 1-like [K03237]
  eif2s1a (109063362): eukaryotic translation initiation factor 2 subunit 1 [K03237]
  eif2s1b (109110372): eukaryotic translation initiation factor 2 subunit 1-like [K03237]
  109088618: nuclear factor erythroid 2-related factor 2-like [K05638]
  109102552: nuclear factor erythroid 2-related factor 2-like isoform X1 [K05638]
  109102559: transcription factor NF-E2 45 kDa subunit-like [K05638]
  109081369: transcription factor NF-E2 45 kDa subunit-like [K05638]
  109068603: cyclic AMP-dependent transcription factor ATF-4 [K04374]
  109072454: cyclic AMP-dependent transcription factor ATF-4-like [K04374]
  109071389: cyclic AMP-dependent transcription factor ATF-4-like [K04374]
  atf4b (109060201): activating transcription factor 4b [K04374]
  109079321: cyclic AMP-dependent transcription factor ATF-4 [K04374]
  ddit3 (109072577): DNA damage-inducible transcript 3 protein [K04452]
  109072578: DNA damage-inducible transcript 3 [K04452]
  109049771: apoptosis regulator Bcl-2-like [K02161]
  bcl2b (109050096): apoptosis regulator Bcl-2 [K02161]
  109112752: cyclic AMP-dependent transcription factor ATF-6 alpha-like isoform X1 [K09054]
  109111390: cyclic AMP-dependent transcription factor ATF-6 beta-like isoform X1 [K09049]
  wfs1b (109049829): LOW QUALITY PROTEIN: wolframin-like [K14020]
  109068651: LOW QUALITY PROTEIN: membrane-bound transcription factor site-1 protease-like [K08653; EC 3.4.21.112]
  109065773: LOW QUALITY PROTEIN: membrane-bound transcription factor site-1 protease-like [K08653; EC 3.4.21.112]
  109108692: LOW QUALITY PROTEIN: membrane-bound transcription factor site-1 protease-like [K08653; EC 3.4.21.112]
  109049930: membrane-bound transcription factor site-2 protease-like isoform X1 [K07765; EC 3.4.24.85]
  109077056: membrane-bound transcription factor site-2 protease-like [K07765; EC 3.4.24.85]
  109047261: LOW QUALITY PROTEIN: serine/threonine-protein kinase/endoribonuclease IRE1-like [K08852; EC 2.7.11.1, 3.1.26.-]
  109113237: serine/threonine-protein kinase/endoribonuclease IRE1-like [K08852; EC 2.7.11.1, 3.1.26.-]
  109068012: serine/threonine-protein kinase/endoribonuclease IRE1-like [K08852; EC 2.7.11.1, 3.1.26.-]
  109066138: LOW QUALITY PROTEIN: TNF receptor-associated factor 2-like [K03173; EC 2.3.2.27]
  109088491: TNF receptor-associated factor 2-like [K03173; EC 2.3.2.27]
  109103466: TNF receptor-associated factor 2-like [K03173; EC 2.3.2.27]
  109063179: TNF receptor-associated factor 2-like [K03173; EC 2.3.2.27]
  109092120: mitogen-activated protein kinase kinase kinase 5-like [K04426; EC 2.7.11.25]
  109048836: mitogen-activated protein kinase kinase kinase 5-like [K04426; EC 2.7.11.25]
  109066210: dual specificity mitogen-activated protein kinase kinase 7-like [K04431; EC 2.7.12.2]
  109096556: mitogen-activated protein kinase 8-like isoform X1 [K04440; EC 2.7.11.24]
  mapk9 (109110870): mitogen-activated protein kinase 9 isoform X1 [K04440; EC 2.7.11.24]
  109078258: mitogen-activated protein kinase 9-like isoform X1 [K04440; EC 2.7.11.24]
  109084935: mitogen-activated protein kinase 8A isoform X1 [K04440; EC 2.7.11.24]
  109099355: mitogen-activated protein kinase 8 isoform X1 [K04440; EC 2.7.11.24]
  mapk8a (109094263): mitogen-activated protein kinase 8B isoform X1 [K04440; EC 2.7.11.24]
  109101277: mitogen-activated protein kinase 10-like [K04440; EC 2.7.11.24]
  109047252: apoptosis regulator BAX-like [K02159]
  109054953: apoptosis regulator BAX-like [K02159]
  109077429: apoptosis regulator BAX-like [K02159]
  109058994: apoptosis regulator BAX-like isoform X1 [K02159]
  109061123: apoptosis regulator BAX-like isoform X1 [K02159]
  zgc:153993 (109070275): apoptosis regulator BAX-like isoform X1 [K02159]
  109063226: apoptosis regulator BAX-like [K02159]
  109054919: uncharacterized protein LOC109054919 [K02159]
  si:dkeyp-50d11.2 (109052449): calpain-1 catalytic subunit-like [K01367; EC 3.4.22.52]
  capn1b (109047016): calpain-1 catalytic subunit-like [K01367; EC 3.4.22.52]
  capn1 (109052878): calpain-1 catalytic subunit-like [K01367; EC 3.4.22.52]
  109052956: calpain-1 catalytic subunit-like isoform X1 [K01367; EC 3.4.22.52]
  109062019: calpain-1 catalytic subunit-like [K01367; EC 3.4.22.52]
  109106269: calpain-1 catalytic subunit-like isoform X1 [K01367; EC 3.4.22.52]
  109100539: calpain-1 catalytic subunit-like isoform X1 [K01367; EC 3.4.22.52]
  109046872: calpain-2 catalytic subunit-like [K03853; EC 3.4.22.53]
  109046967: calpain-2 catalytic subunit-like [K03853; EC 3.4.22.53]
  109046972: calpain-2 catalytic subunit-like [K03853; EC 3.4.22.53]
  capn2b (109047015): calpain-2 catalytic subunit-like [K03853; EC 3.4.22.53]
  capn2a (109100541): calpain-2 catalytic subunit-like [K03853; EC 3.4.22.53]
  109076939: calpain-2 catalytic subunit-like [K03853; EC 3.4.22.53]
  109106274: calpain-2 catalytic subunit-like [K03853; EC 3.4.22.53]
  109081032: calpain-2 catalytic subunit-like [K03853; EC 3.4.22.53]
  109070306: calpain-2 catalytic subunit-like [K03853; EC 3.4.22.53]
  109055232: LOW QUALITY PROTEIN: E3 ubiquitin-protein ligase MARCH6-like [K10661; EC 2.3.2.27]
  109088939: LOW QUALITY PROTEIN: E3 ubiquitin-protein ligase MARCH6-like [K10661; EC 2.3.2.27]
  109074339: ubiquitin-conjugating enzyme E2 J1-like [K10578; EC 2.3.2.23]
  109099533: ubiquitin-conjugating enzyme E2 J1-like [K10578; EC 2.3.2.23]
  109060230: ubiquitin-conjugating enzyme E2 J2 [K04554; EC 2.3.2.23]
  109086140: ubiquitin-conjugating enzyme E2 J2-like isoform X1 [K04554; EC 2.3.2.23]
  109054829: ubiquitin-conjugating enzyme E2 J2-like [K04554; EC 2.3.2.23]
  109089659: ubiquitin-conjugating enzyme E2 J2-like [K04554; EC 2.3.2.23]
  109081798: ubiquitin-conjugating enzyme E2 G1-like [K10575; EC 2.3.2.23]
  109045177: ubiquitin-conjugating enzyme E2 G1-like [K10575; EC 2.3.2.23]
  ube2g1b (109045178): ubiquitin-conjugating enzyme E2G 1b [K10575; EC 2.3.2.23]
  ube2g1a (109090503): ubiquitin-conjugating enzyme E2 G1a isoform X1 [K10575; EC 2.3.2.23]
  ube2g2 (109052862): ubiquitin-conjugating enzyme E2 G2 [K04555; EC 2.3.2.23]
  109091809: ubiquitin-conjugating enzyme E2 G2-like isoform X1 [K04555; EC 2.3.2.23]
  syvn1 (109109631): LOW QUALITY PROTEIN: E3 ubiquitin-protein ligase synoviolin [K10601; EC 2.3.2.27]
  rnf5 (109069395): LOW QUALITY PROTEIN: E3 ubiquitin-protein ligase RNF5 [K10666; EC 2.3.2.27]
  109066192: E3 ubiquitin-protein ligase RNF185-like isoform X1 [K10666; EC 2.3.2.27]
  109088692: selenoprotein S-like isoform X1 [K14025]
  109056736: selenoprotein S-like [K14025]
  sel1l (109101828): protein sel-1 homolog 1-like [K14026]
  sel1l (109113443): protein sel-1 homolog 1-like [K14026]
  109080608: homocysteine-responsive endoplasmic reticulum-resident ubiquitin-like domain member 1 protein [K14027]
  109109946: LOW QUALITY PROTEIN: homocysteine-responsive endoplasmic reticulum-resident ubiquitin-like domain member 1 protein [K14027]
  amfr (109053324): LOW QUALITY PROTEIN: E3 ubiquitin-protein ligase AMFR [K10636; EC 2.3.2.36]
  109055263: E3 ubiquitin-protein ligase AMFR-like [K10636; EC 2.3.2.36]
  stub1 (109101593): LOW QUALITY PROTEIN: E3 ubiquitin-protein ligase CHIP [K09561; EC 2.3.2.27]
  109059597: LOW QUALITY PROTEIN: STIP1 homology and U box-containing protein 1-like [K09561; EC 2.3.2.27]
  109068413: STIP1 homology and U box-containing protein 1-like [K09561; EC 2.3.2.27]
  ube2d2l (109101622): ubiquitin-conjugating enzyme E2 D2-like isoform X1 [K06689; EC 2.3.2.23]
  109107084: ubiquitin-conjugating enzyme E2 D2-like isoform X1 [K06689; EC 2.3.2.23]
  109101948: ubiquitin-conjugating enzyme E2 D2-like [K06689; EC 2.3.2.23]
  109046807: ubiquitin-conjugating enzyme E2 D4-like [K06689; EC 2.3.2.23]
  109094451: ubiquitin-conjugating enzyme E2 D4-like [K06689; EC 2.3.2.23]
  109070422: ubiquitin-conjugating enzyme E2 D2 [K06689; EC 2.3.2.23]
  109099712: ubiquitin-conjugating enzyme E2 D4-like [K06689; EC 2.3.2.23]
  109094574: ubiquitin-conjugating enzyme E2 D4 [K06689; EC 2.3.2.23]
  ube2d4 (109094581): ubiquitin-conjugating enzyme E2 D4 [K06689; EC 2.3.2.23]
  109086991: ubiquitin-conjugating enzyme E2 D2-like [K06689; EC 2.3.2.23]
  109076363: ubiquitin-conjugating enzyme E2 D4-like [K06689; EC 2.3.2.23]
  prkn (109081461): E3 ubiquitin-protein ligase parkin isoform X1 [K04556; EC 2.3.2.31]
  rbx1 (109076699): E3 ubiquitin-protein ligase RBX1 [K03868; EC 2.3.2.32]
  109062788: LOW QUALITY PROTEIN: cullin-1-like [K03347]
  cul1a (109062782): cullin-1a [K03347]
  109048021: S-phase kinase-associated protein 1 [K03094]
  skp1 (109067897): S-phase kinase-associated protein 1 [K03094]
  109051952: F-box only protein 2-like [K10099]
  109085080: F-box only protein 2-like [K10099]
  fbxo2 (109097432): LOW QUALITY PROTEIN: F-box only protein 2-like [K10099]
  109097434: F-box only protein 2-like [K10099]
  109049273: F-box only protein 6-like [K10100]
  109077545: F-box only protein 6-like [K10100]
  109049048: LOW QUALITY PROTEIN: F-box only protein 44-like [K10100]
  109079807: F-box only protein 44-like [K10100]

[Compounds on the reference map, across all species]
Calcium cation; (Glc)3 (GlcNAc)2 (Man)9 (Asn)1; (Glc)1 (GlcNAc)2 (Man)9 (Asn)1; (GlcNAc)2 (Man)9 (Asn)1; (GlcNAc)2 (Man)5 (Asn)1; (GlcNAc)2 (Man)8 (Asn)1

[Related pathways]
  N-Glycan biosynthesis; Proteasome; Protein export; Apoptosis
